One subsystem of EMBL GEMs Sinomicrobium oceani CGMCC 1 12145, a genome-scale metabolic model of Sinomicrobium oceani CGMCC 1 12145: 19 reactions and 28 genes.
The model file names no subsystems; reactions are grouped by the subsystem or pathway that their identifiers have in BiGG, VMH, KEGG or MetaCyc, so a group may be only a fragment of its pathway.

- Ethanol + Nicotinamide adenine dinucleotide phosphate <=> Acetaldehyde + H+ + Nicotinamide adenine dinucleotide phosphate - reduced in the cytosol. Alcohol dehydrogenase (ethanol, NADP) (EC 1.1.1.1, 1.1.1.184, 1.1.1.2), encoded by WP_072317375.1 or WP_072317861.1.
- D-Glycerate 2-phosphate <=> H2O + Phosphoenolpyruvate in the cytosol. Enolase (EC 4.2.1.11), encoded by WP_072318058.1.
- ADP + H+ + Phosphoenolpyruvate => ATP + Pyruvate in the cytosol. Pyruvate kinase (EC 2.7.1.40), encoded by WP_072316770.1 or WP_072316773.1.
- Nicotinamide adenine dinucleotide + Dihydrolipolprotein => H+ + Nicotinamide adenine dinucleotide - reduced + Lipoylprotein in the cytosol. Glycine-cleavage complex (EC 1.8.1.4), encoded by WP_072317969.1.
- GTP + Oxaloacetate => CO2 + GDP + Phosphoenolpyruvate in the cytosol. PEPCK re (EC 4.1.1.32), encoded by WP_072318130.1.
- D-Glycerate 2-phosphate <=> 3-Phospho-D-glycerate in the cytosol. Phosphoglycerate mutase (EC 5.4.2.12), encoded by WP_072315723.1 or WP_072315836.1 or WP_072316059.1 or WP_072319202.1.
- 3-Phospho-D-glycerate + ATP <=> 3-Phospho-D-glyceroyl phosphate + ADP in the cytosol. Phosphoglycerate kinase (EC 2.7.2.3), encoded by WP_072318155.1.
- Glyceraldehyde 3-phosphate + Nicotinamide adenine dinucleotide + Phosphate <=> 3-Phospho-D-glyceroyl phosphate + H+ + Nicotinamide adenine dinucleotide - reduced in the cytosol. Glyceraldehyde-3-phosphate dehydrogenase (EC 1.2.1.59), encoded by WP_072316398.1 or WP_072317166.1 or WP_072317537.1 or WP_072319052.1.
- 3-Phospho-D-glyceroyl phosphate + H+ + Nicotinamide adenine dinucleotide phosphate - reduced => Glyceraldehyde 3-phosphate + Nicotinamide adenine dinucleotide phosphate + Phosphate in the cytosol. Glyceraldehyde-3-phosphate dehydrogenase (NAD(P)+) (phosphorylating) (EC 1.2.1.59), encoded by WP_072319052.1.
- D-Fructose 1,6-bisphosphate <=> Dihydroxyacetone phosphate + Glyceraldehyde 3-phosphate in the cytosol. Fructose-bisphosphate aldolase (EC 4.1.2.13), encoded by WP_072316399.1 or WP_072317206.1.
- Dihydroxyacetone phosphate <=> Glyceraldehyde 3-phosphate in the cytosol. Triose-phosphate isomerase (EC 5.3.1.1), encoded by WP_072316048.1 or WP_072318155.1.
- D-Fructose 1,6-bisphosphate + H2O => D-Fructose 6-phosphate + Phosphate in the cytosol. Fructose-bisphosphatase (EC 3.1.3.11), encoded by WP_072316492.1.
- ATP + D-Fructose 6-phosphate => ADP + D-Fructose 1,6-bisphosphate + H+ in the cytosol. Phosphofructokinase (EC 2.7.1.11), encoded by WP_072316401.1 or WP_072317165.1.
- D-Glucose 6-phosphate <=> D-Fructose 6-phosphate in the cytosol. Glucose-6-phosphate isomerase (EC 5.3.1.9), encoded by WP_072316806.1.
- D-Glucose 6-phosphate + H2O => D-Glucose + Phosphate in the cytosol. Glucose-6-phosphate phosphatase (EC 3.1.3.9), encoded by WP_072315462.1.
- ATP + D-Glucose => ADP + D-Glucose 6-phosphate + H+ in the cytosol. Hexokinase (D-glucose:ATP) (EC 2.7.1.2), encoded by WP_072317433.1.
- Glycogen + Phosphate => D-Glucose 1-phosphate in the cytosol. Glycogen phosphorylase, no gene assigned.
- ATP + D-Glucose 1-phosphate + H+ => ADPglucose + Diphosphate in the cytosol. Glucose-1-phosphate adenylyltransferase (EC 2.7.7.27), encoded by WP_072318230.1.
- ADPglucose => ADP + Glycogen + H+ in the cytosol. Glycogen synthase (ADPGlc) (EC 2.4.1.21), encoded by WP_072316266.1 or WP_072317176.1.

Subsystem: Glycolysis / Gluconeogenesis